Tricarboxylic acid cycle in Luteimonas yindakuii

Class: Carbohydrate metabolism. Proteins placed by automatic annotation (unreviewed entries).

Sub-pathway: isocitrate from oxaloacetate
Step 1 of 2: citrate synthase (unknown stereospecificity) (EC 2.3.3.16); citrate (Si)-synthase (EC 2.3.3.1). Genes: E4582_00135 (A0A4Z1R1E9)
  oxaloacetate + acetyl-CoA + H2O = citrate + CoA + H(+) [RHEA:16845]
Step 1 of 2: citrate synthase (unknown stereospecificity) (EC 2.3.3.16); citrate (Si)-synthase (EC 2.3.3.1); 2-methylcitrate synthase (EC 2.3.3.5). Genes: prpC (E4582_07230, A0A4Z1R6M3)
  oxaloacetate + acetyl-CoA + H2O = citrate + CoA + H(+) [RHEA:16845]
  propanoyl-CoA + oxaloacetate + H2O = (2S,3S)-2-methylcitrate + CoA + H(+) [RHEA:23780]
Step 2 of 2: aconitate hydratase (EC 4.2.1.3). Genes: acnA (E4582_04080, A0A4Z1RB83)
  citrate = D-threo-isocitrate [RHEA:10336]
Step 2 of 2: aconitate hydratase (EC 4.2.1.3); 2-methylisocitrate dehydratase (EC 4.2.1.99). Genes: acnB (E4582_04065, A0A4Z1R539)
  citrate = D-threo-isocitrate [RHEA:10336]
  (2S,3R)-3-hydroxybutane-1,2,3-tricarboxylate = 2-methyl-cis-aconitate + H2O [RHEA:17941]

Sub-pathway: succinate from succinyl-CoA (ligase route)
Step 1 of 1: succinate--CoA ligase (ADP-forming) (EC 6.2.1.5); succinate--CoA ligase (GDP-forming) (EC 6.2.1.4). Genes: sucC (E4582_08410, A0A4Z1R5Q2), sucD (E4582_08405, A0A4Z1RL02)
  succinate + ATP + CoA = succinyl-CoA + ADP + phosphate [RHEA:17661]
  GTP + succinate + CoA = succinyl-CoA + GDP + phosphate [RHEA:22120]

Sub-pathway: fumarate from succinate (eukaryal route)
Step 1 of 1: succinate dehydrogenase (EC 1.3.5.1). Genes: E4582_06135 (A0A4Z1R4H2)
  a quinone + succinate = fumarate + a quinol [RHEA:40523]

Sub-pathway: (S)-malate from fumarate
Step 1 of 1: fumarate hydratase (EC 4.2.1.2). Genes: fumC (E4582_04425, A0A4Z1R3J8)
  (S)-malate = fumarate + H2O [RHEA:12460]

Not placed at a step:
Other members. Genes: E4582_07240 (A0A4Z1RCN4), sdhD (E4582_06140, A0A4Z1RL90)
